# Pancreatic secretion - Rousettus aegyptiacus (Egyptian rousette)
KEGG pathway ray04972
Organism: Rousettus aegyptiacus (Egyptian rousette) (Eukaryotes > Animals > Mammals > Chiroptera)
Projected from a reference pathway through KEGG orthologs, so not all of it need apply to this organism.
Class: Organismal Systems > Digestive system

The pancreas performs both exocrine and endocrine functions. The exocrine pancreas consists of two parts, the acinar and duct cells. The primary functions of pancreatic acinar cells are to synthesize and secrete digestive enzymes. Stimulation of the cell by secretagogues such as acetylcholine (ACh) and cholecystokinin (CCK) causes the generation of an intracellular Ca2+ signal. This signal, in turn, triggers the fusion of the zymogen granules with the apical plasma membrane, leading to the polarised secretion of the enzymes. The major task of pancreatic duct cells is the secretion of fluid and bicarbonate ions (HCO3-), which neutralize the acidity of gastric contents that enter the duodenum. An increase in intracellular cAMP by secretin is one of the major signals of pancreatic HCO3- secretion. Activation of the CFTR Cl- channel and the CFTR-dependent Cl-/HCO3- exchange activities is responsible for cAMP-induced HCO3- secretion.

## Interactions and regulation (reference wiring, genes placed by orthology)
- Key: -> activation, -| inhibition, => induced expression, =| repressed expression, --- binding, -+- dissociation, ..> indirect effect, -/- lost interaction, ... state change.
- Acetylcholine -> CHRM3
- CHRM3 -> GNAQ
- GNAQ -> PLCB1 group (PLCB1, PLCB4, PLCB3, PLCB2)
- PLCB1 group -> Diacylglycerol; D-myo-Inositol 1,4,5-trisphosphate
- Diacylglycerol -> PRKCA/PRKCB/PRKCG
- D-myo-Inositol 1,4,5-trisphosphate -> ITPR1/ITPR2/ITPR3
- CCK is linked to CCKAR (relation type not given)
- CCKAR -> GNAQ
- CCKAR -> CD38/BST1 (indirect effect)
- CD38/BST1 -> Cyclic ADP-ribose; Nicotinic acid adenine dinucleotide phosphate
- Cyclic ADP-ribose -> RYR2
- Nicotinic acid adenine dinucleotide phosphate -> TPCN2
- Calcium cation ..> KCNQ1
- Calcium cation -> CLCA1/CLCA2/CLCA4; KCNMA1
- Calcium cation -> RYR2
- SCT is linked to SCTR (relation type not given)
- SCTR -> GNAS/107500068 [GNAS]
- GNAS/107500068 [GNAS] -> ADCY1 group (ADCY1, ADCY2, ADCY3, ADCY4, ADCY5, ADCY6, ADCY7, ADCY8, ADCY9)
- ADCY1 group -> 3',5'-Cyclic AMP
- 3',5'-Cyclic AMP -> KCNMA1; CFTR (indirect effect)

## Genes
- CHRM3 (107502405): muscarinic acetylcholine receptor M3 [K04131]
- CCK (107519989): cholecystokinin [K05226]
- CCKAR (107505449): cholecystokinin receptor type A [K04194]
- GNAQ (107517194): guanine nucleotide-binding protein G(q) subunit alpha [K04634]
- PLCB1 (107506114): 1-phosphatidylinositol 4,5-bisphosphate phosphodiesterase beta-1 isoform X1 [K05858; EC 3.1.4.11]
- PLCB4 (107519930): 1-phosphatidylinositol 4,5-bisphosphate phosphodiesterase beta-4 isoform X1 [K05858; EC 3.1.4.11]
- PLCB3 (107497081): 1-phosphatidylinositol 4,5-bisphosphate phosphodiesterase beta-3 [K05858; EC 3.1.4.11]
- PLCB2 (107514464): 1-phosphatidylinositol 4,5-bisphosphate phosphodiesterase beta-2 isoform X1 [K05858; EC 3.1.4.11]
- PRKCA (107510307): protein kinase C alpha type isoform X1 [K02677; EC 2.7.11.13]
- PRKCB (107516091): protein kinase C beta type isoform X1 [K19662; EC 2.7.11.13]
- PRKCG (107503061): protein kinase C gamma type isoform X2 [K19663; EC 2.7.11.13]
- RAB3D (107515142): ras-related protein Rab-3D isoform X1 [K07884]
- RAB8A (107517240): ras-related protein Rab-8A [K07901]
- RAB11A (107508948): ras-related protein Rab-11A [K07904]
- RAB27B (107502189): ras-related protein Rab-27B [K07886]
- RAP1A (107499843): ras-related protein Rap-1A [K04353]
- RAP1B (107512678): ras-related protein Rap-1b [K07836]
- RHOA (107513350): transforming protein RhoA [K04513]
- RAC1 (107515925): ras-related C3 botulinum toxin substrate 1 isoform X2 [K04392]
- 107504398: pancreatic alpha-amylase [K01176; EC 3.2.1.1]
- PRSS1 (107516947): anionic trypsin-like [K01312; EC 3.4.21.4]
- 107502674: chymotrypsinogen B [K01310; EC 3.4.21.1]
- 107502677: transmembrane protease serine 12-like [K01310; EC 3.4.21.1]
- CTRL (107520420): chymotrypsin-like protease CTRL-1 [K09632; EC 3.4.21.-]
- 107501831: chymotrypsin-like elastase family member 2A [K01346; EC 3.4.21.71]
- 107513056: chymotrypsin-like elastase family member 3B [K01345; EC 3.4.21.70]
- CPA1 (107512818): LOW QUALITY PROTEIN: carboxypeptidase A1 [K08779; EC 3.4.17.1]
- CPA2 (107512816): carboxypeptidase A2 [K01298; EC 3.4.17.15]
- CPA3 (107513402): LOW QUALITY PROTEIN: mast cell carboxypeptidase A [K08780; EC 3.4.17.1]
- CPB1 (107513417): carboxypeptidase B [K01291; EC 3.4.17.2]
- CPB2 (107505990): carboxypeptidase B2 isoform X1 [K01300; EC 3.4.17.20]
- 107509731: pancreatic triacylglycerol lipase-like [K14073; EC 3.1.1.3]
- PNLIPRP2 (107509732): pancreatic lipase-related protein 2 [K14075; EC 3.1.1.3]
- CEL (107504583): bile salt-activated lipase [K12298; EC 3.1.1.3, 3.1.1.13]
- PLA2G12A (107508827): group XIIA secretory phospholipase A2 [K01047; EC 3.1.1.4]
- PLA2G10 (107502506): group 10 secretory phospholipase A2 [K01047; EC 3.1.1.4]
- PLA2G12B (107516857): group XIIB secretory phospholipase A2-like protein isoform X1 [K01047; EC 3.1.1.4]
- PLA2G3 (107521019): group 3 secretory phospholipase A2 [K01047; EC 3.1.1.4]
- PLA2G1B (107501225): phospholipase A2 [K01047; EC 3.1.1.4]
- PLA2G2D (107501776): group IID secretory phospholipase A2 [K01047; EC 3.1.1.4]
- PLA2G2F (107501788): group IIF secretory phospholipase A2 [K01047; EC 3.1.1.4]
- PLA2G2E (107501789): group IIE secretory phospholipase A2 [K01047; EC 3.1.1.4]
- PLA2G2A (107501790): phospholipase A2, membrane associated [K01047; EC 3.1.1.4]
- PLA2G2C (107501847): putative inactive group IIC secretory phospholipase A2 [K01047; EC 3.1.1.4]
- PLA2G5 (107501853): calcium-dependent phospholipase A2 isoform X1 [K01047; EC 3.1.1.4]
- ITPR1 (107504134): inositol 1,4,5-trisphosphate receptor type 1 isoform X1 [K04958]
- ITPR2 (107497427): inositol 1,4,5-trisphosphate receptor type 2 isoform X1 [K04959]
- ITPR3 (107511965): inositol 1,4,5-trisphosphate receptor type 3 isoform X1 [K04960]
- RYR2 (107520024): ryanodine receptor 2 isoform X1 [K04962]
- CD38 (107507351): ADP-ribosyl cyclase/cyclic ADP-ribose hydrolase 1 isoform X1 [K01242; EC 3.2.2.6, 2.4.99.20]
- BST1 (107507352): ADP-ribosyl cyclase/cyclic ADP-ribose hydrolase 2 [K18152; EC 3.2.2.6, 2.4.99.20]
- TPCN2 (107503410): two pore calcium channel protein 2 isoform X1 [K14077]
- ATP2A1 (107515804): sarcoplasmic/endoplasmic reticulum calcium ATPase 1 isoform X2 [K05853; EC 7.2.2.10]
- ATP2A3 (107507669): sarcoplasmic/endoplasmic reticulum calcium ATPase 3 isoform X1 [K05853; EC 7.2.2.10]
- ATP2A2 (107513235): sarcoplasmic/endoplasmic reticulum calcium ATPase 2 isoform X2 [K05853; EC 7.2.2.10]
- CLCA1 (107512709): calcium-activated chloride channel regulator 1 [K05027]
- CLCA2 (107501675): LOW QUALITY PROTEIN: calcium-activated chloride channel regulator 2 [K05028]
- CLCA4 (107512710): calcium-activated chloride channel regulator 4 [K05030]
- TRPC1 (107500840): short transient receptor potential channel 1 isoform X1 [K04964]
- SLC12A2 (107517865): solute carrier family 12 member 2 isoform X1 [K10951]
- ATP1A1 (107499819): sodium/potassium-transporting ATPase subunit alpha-1 isoform X1 [K01539; EC 7.2.2.13]
- ATP1A3 (107502600): sodium/potassium-transporting ATPase subunit alpha-3 [K01539; EC 7.2.2.13]
- ATP1A2 (107507949): sodium/potassium-transporting ATPase subunit alpha-2 isoform X1 [K01539; EC 7.2.2.13]
- ATP1A4 (107507966): sodium/potassium-transporting ATPase subunit alpha-4 [K01539; EC 7.2.2.13]
- ATP1B3 (107509410): LOW QUALITY PROTEIN: sodium/potassium-transporting ATPase subunit beta-3 [K01540]
- ATP1B1 (107512755): sodium/potassium-transporting ATPase subunit beta-1 [K01540]
- ATP1B2 (107515690): sodium/potassium-transporting ATPase subunit beta-2 [K01540]
- ATP1B4 (107498709): protein ATP1B4 isoform X1 [K01540]
- FXYD2 (107505043): sodium/potassium-transporting ATPase subunit gamma isoform X1 [K01538]
- KCNQ1 (107503177): LOW QUALITY PROTEIN: potassium voltage-gated channel subfamily KQT member 1 [K04926]
- KCNMA1 (107518064): calcium-activated potassium channel subunit alpha-1 isoform X1 [K04936]
- ATP2B3 (107504061): plasma membrane calcium-transporting ATPase 3 isoform X1 [K05850; EC 7.2.2.10]
- ATP2B4 (107508151): plasma membrane calcium-transporting ATPase 4 isoform X1 [K05850; EC 7.2.2.10]
- ATP2B1 (107520906): plasma membrane calcium-transporting ATPase 1 isoform X1 [K05850; EC 7.2.2.10]
- ATP2B2 (107498349): plasma membrane calcium-transporting ATPase 2 isoform X1 [K05850; EC 7.2.2.10]
- SLC9A1 (107503560): sodium/hydrogen exchanger 1 [K05742]
- SLC4A2 (107520293): LOW QUALITY PROTEIN: anion exchange protein 2 [K13855]
- SCT (107507404): secretin [K05263]
- SCTR (107514061): secretin receptor isoform X1 [K04588]
- 107500068: neuroendocrine secretory protein 55-like [K04632]
- GNAS (107500067): guanine nucleotide-binding protein G(s) subunit alpha isoform X1 [K04632]
- ADCY1 (107512406): adenylate cyclase type 1 isoform X1 [K08041; EC 4.6.1.1]
- ADCY2 (107502700): adenylate cyclase type 2 [K08042; EC 4.6.1.1]
- ADCY3 (107498506): adenylate cyclase type 3 isoform X2 [K08043; EC 4.6.1.1]
- ADCY4 (107498014): adenylate cyclase type 4 isoform X7 [K08044; EC 4.6.1.1]
- ADCY5 (107518038): adenylate cyclase type 5 isoform X1 [K08045; EC 4.6.1.1]
- ADCY6 (107514224): adenylate cyclase type 6 isoform X1 [K08046; EC 4.6.1.1]
- ADCY7 (107512248): adenylate cyclase type 7 isoform X1 [K08047; EC 4.6.1.1]
- ADCY8 (107497689): adenylate cyclase type 8 isoform X1 [K08048; EC 4.6.1.1]
- ADCY9 (107521680): adenylate cyclase type 9 [K08049; EC 4.6.1.1]
- CFTR (107519971): cystic fibrosis transmembrane conductance regulator [K05031; EC 5.6.1.6]
- SLC26A3 (107501130): chloride anion exchanger [K14078]
- SLC4A4 (107504010): electrogenic sodium bicarbonate cotransporter 1 isoform X1 [K13575]
- CA2 (107514919): LOW QUALITY PROTEIN: carbonic anhydrase 2 [K18245; EC 4.2.1.1]

## Compounds on the reference map, across all species
H2O; CO2; Calcium cation; H+; Diacylglycerol; Potassium cation; HCO3-; 3',5'-Cyclic AMP; Cl-; D-myo-Inositol 1,4,5-trisphosphate; Sodium cation; Carbonic acid; Acetylcholine; Cyclic ADP-ribose; Nicotinic acid adenine dinucleotide phosphate

## Related pathways
- Calcium signaling pathway; Tight junction; Carbohydrate digestion and absorption; Protein digestion and absorption; Fat digestion and absorption; Vitamin digestion and absorption
